One subsystem of EMBL GEMs Arcobacter marinus SH 4D Col1, a genome-scale metabolic model of Arcobacter marinus SH 4D Col1: 9 reactions and 10 genes.
The model file names no subsystems; reactions are grouped by the subsystem or pathway that their identifiers have in BiGG, VMH, KEGG or MetaCyc, so a group may be only a fragment of its pathway.

1. Alanyl aminopeptidase (cys-gly), EC 3.4.13.18
   Cys-Gly + H2O -> L-Cysteine + Glycine  (cytosol)
   Genes: WP_079577143.1 or WP_079580257.1

2. Cysteine synthase  Thiosulfate, EC 2.5.1.47, 2.5.1.49, 4.2.99.8
   O-Acetyl-L-serine + Reduced thioredoxin + Thiosulfate <-> Acetate + L-Cysteine + H+ + Sulfite + Oxidized thioredoxin  (cytosol)
   Genes: WP_079578212.1

3. Cysteine Desulfhydrase, EC 4.4.1.8
   L-Cysteine + H2O -> Hydrogen sulfide + Ammonium + Pyruvate  (cytosol)
   Genes: WP_079578637.1

4. Cysteine synthase, EC 2.5.1.65
   O-Acetyl-L-serine + Hydrogen sulfide -> Acetate + L-Cysteine + H+  (cytosol)
   Genes: WP_079578212.1 or WP_079578214.1

5. Cysteine synthase, EC 2.5.1.47, 2.5.1.65
   O-Acetyl-L-serine + Hydrogen sulfide -> Acetate + L-Cysteine  (cytosol)
   Genes: WP_079578212.1

6. Sulfate adenyltransferase, EC 2.7.7.4
   ATP + GTP + H2O + Sulfate -> Adenosine 5'-phosphosulfate + GDP + Phosphate + Diphosphate  (cytosol)
   Genes: WP_079576820.1 or (WP_079578208.1 and WP_079578209.1)

7. Serine O-acetyltransferase, EC 2.3.1.30
   Acetyl-CoA + L-Serine <-> O-Acetyl-L-serine + CoA  (cytosol)
   Genes: WP_079579897.1

8. O-acetyl-L-serine sulfhydrylase, EC 2.5.1.47
   O-Acetyl-L-serine + Thiosulfate -> Acetate + S-Sulfo-L-cysteine  (cytosol)
   Genes: WP_079576903.1 or WP_079578212.1

9. S-sulfo-L-cysteine sulfite lyase
   2 Reduced glutathione + S-Sulfo-L-cysteine -> L-Cysteine + Oxidized glutathione + H+ + Sulfite  (cytosol)

Genes: WP_079578212.1, WP_079577143.1, WP_079580257.1, WP_079578637.1, WP_079578214.1, WP_079576820.1, WP_079578208.1, WP_079578209.1, WP_079579897.1, WP_079576903.1

Subsystem: Cysteine Metabolism